Methylglyoxal Metabolism in Micromonospora rhizosphaerae DSM 45431
Subsystem of EMBL GEMs Micromonospora rhizosphaerae DSM 45431, a genome-scale metabolic model of Micromonospora rhizosphaerae DSM 45431. It holds 4 reactions and 7 genes.
The model file names no subsystems; reactions are grouped by the subsystem or pathway that their identifiers have in BiGG, VMH, KEGG or MetaCyc, so a group may be only a fragment of its pathway.

1. Methylglyoxal synthase, EC 4.2.3.3
   Dihydroxyacetone phosphate => Methylglyoxal + Phosphate  (cytosol)
   Genes: WP_091342919.1 (can also be spontaneous)

2. Aldose reductase (methylglyoxal), EC 1.1.1.-
   H+ + Methylglyoxal + NADPH => Acetol + NADP+  (cytosol)
   Genes: WP_091339036.1 or WP_091339039.1 or WP_091339338.1

3. Lactoylglutathione lyase, EC 4.4.1.5
   Reduced glutathione + Methylglyoxal => (R)-S-Lactoylglutathione  (cytosol)
   Genes: WP_091340807.1

4. Hydroxyacylglutathione hydrolase, EC 3.1.2.6
   H2O + (R)-S-Lactoylglutathione => Reduced glutathione + H+ + D-Lactate  (cytosol)
   Genes: WP_091342526.1 or WP_091344076.1

Genes: WP_091339036.1, WP_091339039.1, WP_091339338.1, WP_091342526.1, WP_091344076.1, WP_091340807.1, WP_091342919.1